# Araip.NB7HU targets

Organism: Arachis ipaensis
Source: PlantRegMap
Method: promoter scan with the factor's binding motif, no further support

Genes with the motif in their promoter (482):
Araip.LF9IQ, Araip.HC8CQ, Araip.JH13K, Araip.IFZ9Y, Araip.G3R6I, Araip.BUW68, Araip.N00NE, Araip.C9J41, Araip.47EM1, Araip.BT6B4, Araip.24T6U, Araip.6B3FB, Araip.SPT51, Araip.HNS14, Araip.94WV7, Araip.DQ97E, Araip.3J0BB, Araip.RW069, Araip.DRD2U, Araip.QQJ4V, Araip.HF7IH, Araip.KH4WR, Araip.VEU5Q, Araip.JV5C1, Araip.W83RE,
Araip.06L93, Araip.4I0IC, Araip.4U9WI, Araip.S2IXN, Araip.25PGS, Araip.3AC26, Araip.B1SJG, Araip.HK2BK, Araip.Z9JDD, Araip.IV62S, Araip.C0Y3A, Araip.K60YG, Araip.2UZ36, Araip.VAZ7A, Araip.8E3V3, Araip.7KZ68, Araip.U663M, Araip.QG2SQ, Araip.E4D1J, Araip.DAN13, Araip.SC81T, Araip.SW8T1, Araip.22GD4, Araip.L1KGY, Araip.PY4YG,
Araip.X547G, Araip.3W21Y, Araip.FL6S0, Araip.0UQ5V, Araip.KTB5G, Araip.R7GWN, Araip.VA9E3, Araip.K0ZJI, Araip.YGJ1S, Araip.LJH0Z, Araip.DY62Y, Araip.J87L2, Araip.L30ST, Araip.D6IXM, Araip.SYW6Q, Araip.DTV70, Araip.0ZR5Y, Araip.B20DS, Araip.AJ99C, Araip.VG57R, Araip.80ZGA, Araip.XW60C, Araip.03EGE, Araip.UY9SG, Araip.4N5P5,
Araip.BPS9N, Araip.0P466, Araip.F5ZLI, Araip.3U6MH, Araip.T1TVM, Araip.QE51A, Araip.FB3GC, Araip.QS0ER, Araip.Q9692, Araip.76HFA, Araip.Z3TLC, Araip.4996H, Araip.3F7CR, Araip.PF4UF, Araip.58UVE, Araip.N5JHA, Araip.94NYA, Araip.S5ADV, Araip.4A18K, Araip.2955M, Araip.N4RJ5, Araip.WU1YN, Araip.WS6ZM, Araip.67R8V, Araip.W8P0V,
Araip.D8IR5, Araip.6GZ8W, Araip.ADY7C, Araip.90SS4, Araip.2ER8H, Araip.D2TDV, Araip.A30HP, Araip.H79QJ, Araip.KB2TG, Araip.QHV4Z, Araip.GBH8B, Araip.06M22, Araip.BN67M, Araip.YP1ST, Araip.211YA, Araip.HED5Y, Araip.I87AY, Araip.I3TLX, Araip.5E8H7, Araip.VRC3C, Araip.6Z0A7, Araip.76UHI, Araip.PCV3A, Araip.8V7ZQ, Araip.24TNQ,
Araip.AFK5P, Araip.1117E, Araip.D3Y6T, Araip.LR5ES, Araip.YDT39, Araip.X0WHI, Araip.D6I05, Araip.Q61XZ, Araip.D837Q, Araip.8XD20, Araip.LA3HK, Araip.ZI89S, Araip.97NC5, Araip.62YF9, Araip.52XKK, Araip.ZI2WX, Araip.MYF07, Araip.S7I3J, Araip.0YD5V, Araip.L7P2A, Araip.AN4XQ, Araip.Y5XXK, Araip.D7UZH, Araip.ZS7TB, Araip.MN7Z7,
Araip.TW95F, Araip.A74JQ, Araip.1IH2T, Araip.LA8PT, Araip.KTV0I, Araip.KBI5C, Araip.SAF4G, Araip.1S1K2, Araip.FK62A, Araip.48NAY, Araip.67MAD, Araip.V8A7S, Araip.7U0UJ, Araip.KHA2A, Araip.L9EZW, Araip.US3VF, Araip.W4ZBQ, Araip.VZ4DX, Araip.QNY9B, Araip.S3QCV, Araip.LP961, Araip.UK7XR, Araip.Y3IV9, Araip.406J3, Araip.ZJ030,
Araip.L9418, Araip.QKB7K, Araip.TN563, Araip.Y69WY, Araip.L9M83, Araip.UJR3L, Araip.E48SF, Araip.2F3TL, Araip.HFQ8C, Araip.6YD6V, Araip.62KUP, Araip.RW4FB, Araip.MQ6LT, Araip.EVS5T, Araip.ZL1WA, Araip.EJ22R, Araip.14S3R, Araip.Y9HHS, Araip.Y1BF2, Araip.MA9YP, Araip.VH3W9, Araip.386YD, Araip.KLW73, Araip.X12MF, Araip.DC7FR,
Araip.B8YA7, Araip.A1EXH, Araip.EQ6UI, Araip.WSP78, Araip.0J2TC, Araip.BLL94, Araip.D9XNI, Araip.1R1RN, Araip.3M36F, Araip.03SFR, Araip.87PEG, Araip.BHV1A, Araip.E0VCC, Araip.ZD9NB, Araip.92L0C, Araip.UEA09, Araip.BCA9V, Araip.64KFX, Araip.Z4ATC, Araip.SD87B, Araip.VG8QJ, Araip.XRM4G, Araip.ZC1ET, Araip.14LAB, Araip.SIY5C,
Araip.NM39U, Araip.1C20S, Araip.VT49U, Araip.T25HF, Araip.W26DM, Araip.VQV8F, Araip.VTT1P, Araip.8HB4V, Araip.23M3Y, Araip.Z8SWU, Araip.IT82Y, Araip.6FN6P, Araip.GM6C7, Araip.8HH4Z, Araip.G4GLJ, Araip.G4PE5, Araip.SK0HG, Araip.55044, Araip.G3762, Araip.Q6C8U, Araip.TE12R, Araip.UPA78, Araip.A326N, Araip.48NMT, Araip.CSX4W,
Araip.DW3Y4, Araip.ZN2A5, Araip.X6SR4, Araip.PAJ8C, Araip.Z2UT4, Araip.79H77, Araip.FKF0I, Araip.MLX77, Araip.20YHA, Araip.4K7Z6, Araip.6FW03, Araip.E2X73, Araip.PX9LV, Araip.H9NKJ, Araip.RPU1L, Araip.CV9I5, Araip.G1HKM, Araip.K7CHB, Araip.RMF8P, Araip.30ZGQ, Araip.330IE, Araip.MR9E7, Araip.C4RSW, Araip.K0K66, Araip.T11TI,
Araip.0SN25, Araip.00PHC, Araip.AS890, Araip.BG5WL, Araip.XWZ46, Araip.1WD2C, Araip.2S0CJ, Araip.XAY4D, Araip.4H12E, Araip.65AIV, Araip.GU8AC, Araip.6701I, Araip.SR3J8, Araip.BE5FQ, Araip.MU5XW, Araip.L0RYA, Araip.S13N9, Araip.CL471, Araip.SE3HS, Araip.RLZ5T, Araip.IU8VZ, Araip.SZB84, Araip.M09H5, Araip.CG1I7, Araip.11KLU,
Araip.EG329, Araip.JA75T, Araip.W5HJS, Araip.I55SM, Araip.G7KNF, Araip.MU877, Araip.48ER9, Araip.55G54, Araip.PKB5H, Araip.W6JAC, Araip.HN6EP, Araip.5I7AM, Araip.GQX1K, Araip.5LB7H, Araip.TYC1M, Araip.FK22V, Araip.H4JHU, Araip.K54JX, Araip.ZB615, Araip.N0MLS, Araip.G354H, Araip.I2TWR, Araip.MGE8C, Araip.CP2BE, Araip.IEW6X,
Araip.BNK4F, Araip.79VVR, Araip.P095Q, Araip.PZ1BD, Araip.AD8HG, Araip.H16LL, Araip.PRT1U, Araip.Y86IL, Araip.T4AMJ, Araip.8N9UM, Araip.3FK0B, Araip.D1Z4X, Araip.Q9V7K, Araip.K57AF, Araip.NN8XJ, Araip.HR2V1, Araip.1Q3SQ, Araip.ADC8R, Araip.SJR7X, Araip.T9RSC, Araip.NY9HN, Araip.K9ZX8, Araip.V7N0F, Araip.3Q94J, Araip.5YX35,
Araip.VZP0Q, Araip.8TU1J, Araip.9D5D5, Araip.B5565, Araip.ZFT34, Araip.L4VAM, Araip.22R28, Araip.I2QPU, Araip.Z40JQ, Araip.Y4R4W, Araip.SB1US, Araip.CT0LW, Araip.CB96R, Araip.5A2BY, Araip.3VS2F, Araip.QN693, Araip.DX1S4, Araip.1F19V, Araip.IE9TB, Araip.F77JF, Araip.BV54W, Araip.U81XM, Araip.G9ELE, Araip.GE5HC, Araip.K0BUY,
Araip.AFD6R, Araip.8MG4D, Araip.6453M, Araip.6Y7QC, Araip.ILI3K, Araip.T42NE, Araip.MI156, Araip.YKK11, Araip.V4KYR, Araip.067NE, Araip.AG9R7, Araip.9N4U7, Araip.8C5FW, Araip.JI7AG, Araip.2F6VL, Araip.YNX4D, Araip.3BP83, Araip.V8XXW, Araip.G9JL5, Araip.L8J6N, Araip.60BT5, Araip.UZ48U, Araip.ZPK2M, Araip.SI4ZX, Araip.37KVD,
Araip.YM74H, Araip.BT3ZZ, Araip.5E5YT, Araip.TE4CX, Araip.HF6E7, Araip.YF32I, Araip.EE6SM, Araip.090I5, Araip.DFU9Y, Araip.JFS3P, Araip.E7ENS, Araip.5VX8G, Araip.7JA5Q, Araip.M2VDH, Araip.W6ST8, Araip.9FB0I, Araip.2G3QP, Araip.HW1D0, Araip.19YRX, Araip.GH63W, Araip.XM0UA, Araip.LK6RI, Araip.AQG0N, Araip.IJ1XI, Araip.J3PZC,
Araip.M5LYU, Araip.HQ7SW, Araip.4D2YK, Araip.KWT1V, Araip.YW9ZR, Araip.FWT5G, Araip.36XSB, Araip.H6SLB, Araip.E6TMS, Araip.HE71K, Araip.P51AR, Araip.84N0H, Araip.5AH4G, Araip.GT9V5, Araip.P36KK, Araip.4NT07, Araip.GE10P, Araip.9U7K5, Araip.1T581, Araip.1Z8DE, Araip.X11II, Araip.4KH5L, Araip.HXX41, Araip.USS5D, Araip.B3AHS,
Araip.TEC5C, Araip.JYQ4Z, Araip.B3CY6, Araip.HUP8L, Araip.ZI7LB, Araip.72448, Araip.F963I, Araip.L0TFD, Araip.BEA4S, Araip.X05NJ, Araip.WJ6IJ, Araip.20WN4, Araip.X56CM, Araip.77A2T, Araip.NJ5PC, Araip.8F3VH, Araip.6B1W5, Araip.51MSV, Araip.08W23, Araip.4B1GU, Araip.45RF8, Araip.7UB2Y, Araip.0D4EB, Araip.Z2W11, Araip.D1IT3,
Araip.8JA9Y, Araip.LY1EK, Araip.BJ0UP, Araip.IY8H0, Araip.3JL2M, Araip.5XK34, Araip.T678W
